FAD biosynthesis in Neiella litorisoli

Class: Cofactor biosynthesis. Proteins placed by automatic annotation (unreviewed entries).

Sub-pathway: FAD from FMN
Step 1 of 1: FAD synthase (EC 2.7.7.2); riboflavin kinase (EC 2.7.1.26). Genes: ribF (IC617_05525, A0A8J6QPU0)
  FMN + ATP + H(+) = FAD + diphosphate [RHEA:17237]
  riboflavin + ATP = FMN + ADP + H(+) [RHEA:14357]
